Pathway: Glycerolipid metabolism - Planococcus shixiaomingii
KEGG pathway pshx00561
Organism: Planococcus shixiaomingii (Prokaryotes > Bacteria > Bacilli > Planococcus)
Genes are placed on KEGG's reference pathway by orthology. The organism may not use every step.
Only part of this genome's gene assignments is listed here.
Class: Metabolism > Lipid metabolism

Reactions
  1-Acyl-sn-glycerol 3-phosphate => Phosphatidate. Phosphatidate + CoA <=> 1-Acyl-sn-glycerol 3-phosphate + Acyl-CoA (R02241, EC 2.3.1.51). Catalysed by 1-acyl-sn-glycerol-3-phosphate acyltransferase: QWY21_11960.
  Glycerol => sn-Glycerol 3-phosphate. ATP + Glycerol <=> ADP + sn-Glycerol 3-phosphate (R00847, EC 2.7.1.30). Catalysed by glycerol kinase: glpK (QWY21_14610).
  Acyl phosphate + sn-Glycerol 3-phosphate => 1-Acyl-sn-glycerol 3-phosphate. Acyl phosphate + sn-Glycerol 3-phosphate <=> 1-Acyl-sn-glycerol 3-phosphate + Orthophosphate (R12241, EC 2.3.1.275). Catalysed by acyl phosphate:glycerol-3-phosphate acyltransferase: plsY (QWY21_08905), QWY21_16235.
  1,2-Diacyl-sn-glycerol => Phosphatidate. ATP + 1,2-Diacyl-sn-glycerol <=> ADP + Phosphatidate (R02240, EC 2.7.1.107). Catalysed by diacylglycerol kinase (ATP): QWY21_05240.
  Diglucosyldiacylglycerol => Glycerophosphoglycoglycerolipid. Phosphatidylglycerol + Diglucosyldiacylglycerol <=> 1,2-Diacyl-sn-glycerol + Glycerophosphoglycoglycerolipid (R05081, EC 2.7.8.20). Catalysed by lipoteichoic acid synthase: QWY21_04030, QWY21_08495.
  Digalactosyl-diacylglycerol => 1,2-Diacyl-3-beta-D-galactosyl-sn-glycerol. Digalactosyl-diacylglycerol + H2O <=> 1,2-Diacyl-3-beta-D-galactosyl-sn-glycerol + D-Galactose (R04470, EC 3.2.1.22). Catalysed by alpha-galactosidase: QWY21_03710.
  alpha-Kojibiosyldiacylglycerol => Glycerophosphoglycoglycerolipid. Phosphatidylglycerol + alpha-Kojibiosyldiacylglycerol <=> 1,2-Diacyl-sn-glycerol + Glycerophosphoglycoglycerolipid (R10849, EC 2.7.8.20). Catalysed by lipoteichoic acid synthase: QWY21_04030, QWY21_08495.
  D-Glyceraldehyde <=> D-Glycerate. D-Glyceraldehyde + NAD+ + H2O <=> D-Glycerate + NADH + H+ (R01752, EC 1.2.1.3). Catalysed by aldehyde dehydrogenase (NAD+): QWY21_13620.
  D-Glycerate => 2-Phospho-D-glycerate. D-Glycerate + ATP <=> 2-Phospho-D-glycerate + ADP (R08572, EC 2.7.1.165). Catalysed by glycerate 2-kinase: QWY21_03885, QWY21_17545.
  Acyl-[acyl-carrier protein] => Acyl phosphate. Acyl-[acyl-carrier protein] + Orthophosphate <=> Acyl phosphate + Acyl-carrier protein (R12240, EC 2.3.1.274). Catalysed by phosphate acyltransferase: plsX (QWY21_12805).
